One subsystem of KBase model GCF_000963865.1, a genome-scale metabolic model of Flagellimonas lutaonensis: 21 reactions and 24 genes.
The model file names no subsystems; reactions are grouped by the subsystem or pathway that their identifiers have in BiGG, VMH, KEGG or MetaCyc, so a group may be only a fragment of its pathway.

1. ATP:oxaloacetate carboxy-lyase (transphosphorylating;phosphoenolpyruvate-forming), EC 4.1.1.49
   ATP + Oxaloacetate => ADP + CO2 + Phosphoenolpyruvate  (cytosol)
   Genes: VC82_RS05355

2. ATP:pyruvate 2-O-phosphotransferase, EC 2.7.1.40
   ATP + Pyruvate <=> ADP + Phosphoenolpyruvate + H+  (cytosol)
   Genes: VC82_RS06160

3. 2-phospho-D-glycerate hydro-lyase (phosphoenolpyruvate-forming), EC 4.2.1.11
   2-Phospho-D-glycerate <=> H2O + Phosphoenolpyruvate  (cytosol)
   Genes: VC82_RS03655

4. D-Glyceraldehyde-3-phosphate:NAD+ oxidoreductase(phosphorylating), EC 1.2.1.12, 1.2.1.59
   NAD + Phosphate + Glyceraldehyde3-phosphate <=> NADH + H+ + 1,3-Bisphospho-D-glycerate  (cytosol)
   Genes: VC82_RS00045 and VC82_RS10820 and VC82_RS12295

5. ATP:3-phospho-D-glycerate 1-phosphotransferase, EC 2.7.2.3
   ATP + 3-Phosphoglycerate <=> ADP + 1,3-Bisphospho-D-glycerate  (cytosol)
   Genes: VC82_RS06655

6. GTP:oxaloacetate carboxy-lyase (adding GTP;phosphoenolpyruvate-forming), EC 4.1.1.32
   Oxaloacetate + GTP => CO2 + GDP + Phosphoenolpyruvate  (cytosol)
   Genes: VC82_RS09195

7. (S)-Lactate:NAD+ oxidoreductase, EC 1.1.1.27
   NAD + L-Lactate <=> NADH + Pyruvate + H+  (cytosol)
   Genes: VC82_RS13825

8. pyruvate:thiamin diphosphate acetaldehydetransferase (decarboxylating), EC 1.2.4.1, 2.2.1.6, 4.1.1.1
   Pyruvate + TPP + H+ => CO2 + 2-Hydroxyethyl-ThPP  (cytosol)
   Genes: (VC82_RS14470 and VC82_RS14465) or (VC82_RS04085 and VC82_RS10080)

9. 2-(alpha-Hydroxyethyl)thiamine diphosphate:lipoamide, EC 1.2.4.1
   Lipoamide + 2-Hydroxyethyl-ThPP <=> TPP + S-Acetyldihydrolipoamide  (cytosol)
   Genes: VC82_RS10080 and VC82_RS04085

10. acetyl-CoA:enzyme N6-(dihydrolipoyl)lysine S-acetyltransferase, EC 2.3.1.12
   Acetyl-CoA + Dihydrolipoamide <=> CoA + S-Acetyldihydrolipoamide  (cytosol)
   Genes: VC82_RS04080

11. D-glyceraldehyde-3-phosphate aldose-ketose-isomerase, EC 5.3.1.1
   Glyceraldehyde3-phosphate <=> Glycerone-phosphate  (cytosol)
   Genes: VC82_RS03170

12. glycogen synthase (ADPGlc), EC 2.4.1.21
   ADPglucose + glycogen(n-1) <=> ADP + Glycogen  (cytosol)
   Genes: VC82_RS03650

13. 2-Phospho-D-glycerate 2,3-phosphomutase, EC 5.4.2.1, 5.4.2.11, 5.4.2.12
   2-Phospho-D-glycerate <=> 3-Phosphoglycerate  (cytosol)
   Genes: VC82_RS10675

14. Ethanol:NAD+ oxidoreductase, EC 1.1.1.1, 1.1.1.71
   NAD + Ethanol <=> NADH + H+ + Acetaldehyde  (cytosol)
   Genes: VC82_RS03560

15. Acetaldehyde:NAD+ oxidoreductase, EC 1.2.1.3, 1.2.1.5
   H2O + NAD + Acetaldehyde => NADH + Acetate + 2 H+  (cytosol)
   Genes: VC82_RS07920

16. Acetate:CoA ligase (AMP-forming), EC 6.2.1.1
   ATP + CoA + Acetate <=> PPi + AMP + Acetyl-CoA + H+  (cytosol)
   Genes: VC82_RS12690

17. alpha-D-Glucose 1-phosphate 1,6-phosphomutase, EC 5.4.2.2, 5.4.2.5
   Glucose-1-phosphate <=> D-glucose-6-phosphate  (cytosol)
   Genes: VC82_RS00385

18. alpha-D-Glucose 6-phosphate ketol-isomerase, EC 5.1.3.15, 5.3.1.9
   D-glucose-6-phosphate <=> beta-D-Glucose 6-phosphate  (cytosol)
   Genes: VC82_RS05830

19. beta-D-Glucose 6-phosphate ketol-isomerase, EC 5.3.1.9
   beta-D-Glucose 6-phosphate <=> D-fructose-6-phosphate  (cytosol)
   Genes: VC82_RS05830

20. ATP:beta-D-glucose 6-phosphotransferase, EC 2.7.1.1, 2.7.1.2
   ATP + beta-D-Glucose <=> ADP + H+ + beta-D-Glucose 6-phosphate  (cytosol)
   Genes: VC82_RS08565

21. D-glucose 1-epimerase, EC 5.1.3.3
   D-Glucose <=> beta-D-Glucose  (cytosol)
   Genes: VC82_RS02000

Genes: VC82_RS05355, VC82_RS10080, VC82_RS04085, VC82_RS06160, VC82_RS00045, VC82_RS10820, VC82_RS12295, VC82_RS07920, VC82_RS09195, VC82_RS05830, VC82_RS13825, VC82_RS03170, VC82_RS03650, VC82_RS04080, VC82_RS08565, VC82_RS06655, VC82_RS10675, VC82_RS03560, VC82_RS14470, VC82_RS14465, VC82_RS03655, VC82_RS12690, VC82_RS00385, VC82_RS02000

Subsystem: Glycolysis / Gluconeogenesis